One subsystem of phaeogem Pylaiella littoralis, a genome-scale metabolic model of Pylaiella littoralis: 5 reactions and 24 genes.

1. 5-Phospho-D-ribosylamine:glycine ligase (ADP-forming)
   5-phospho-β-D-ribosylamine + ATP + glycine => phosphate + N1-(5-phospho-β-D-ribosyl)glycinamide + H+ + ADP  (cytosol)
   Genes: (P_littoralis_Contig117_35_2) or (P_littoralis_Contig214_122_5) or (P_littoralis_Contig165_68_2) or (P_littoralis_Contig158_109_1) or (P_littoralis_Contig40_32_1 and P_littoralis_Contig175_2_5)

2. 10-Formyltetrahydrofolate:5'-phosphoribosylglycinamide
   an N10-formyltetrahydrofolate + N1-(5-phospho-β-D-ribosyl)glycinamide <=> a tetrahydrofolate + N2-formyl-N1-(5-phospho-β-D-ribosyl)glycinamide + H+  (cytosol)
   Genes: (P_littoralis_Contig214_122_5) or (P_littoralis_Contig40_32_1 and P_littoralis_Contig175_2_5)

3. 5'-Phosphoribosylformylglycinamide:L-glutamine amido-ligase
   N2-formyl-N1-(5-phospho-β-D-ribosyl)glycinamide + ATP + L-glutamine + H2O => H+ + L-glutamate + ADP + phosphate + 2-(formamido)-N1-(5-phospho-β-D-ribosyl)acetamidine  (cytosol)
   Genes: (P_littoralis_Contig49_30_3) or (P_littoralis_Contig235_80_2) or (P_littoralis_Contig15_1_1) or (P_littoralis_Contig15_8_1) or (P_littoralis_Contig15_4_1) or (P_littoralis_Contig15_98_1) or (P_littoralis_Contig15_91_1)

4. 2-(Formamido)-N1-(5-phosphoribosyl)acetamidine cyclo-ligase
   ATP + 2-(formamido)-N1-(5-phospho-β-D-ribosyl)acetamidine => H+ + ADP + phosphate + 5-amino-1-(5-phospho-β-D-ribosyl)imidazole  (cytosol)
   Genes: (P_littoralis_Contig165_68_2) or (P_littoralis_Contig214_122_5) or (P_littoralis_Contig117_35_2) or (P_littoralis_Contig40_32_1 and P_littoralis_Contig175_2_5)

5. 5-Phosphoribosylamine:pyrophosphate phosphoribosyltransferase
   5-phospho-β-D-ribosylamine + diphosphate + L-glutamate <=> 5-phospho-α-D-ribose 1-diphosphate + L-glutamine + H2O  (cytosol)
   Genes: (P_littoralis_Contig481_58_1) or (P_littoralis_Contig235_20_1) or (P_littoralis_Contig383_22_4) or (P_littoralis_Contig232_35_2) or (P_littoralis_Contig308_82_1 and P_littoralis_Contig279_78_1 and P_littoralis_Contig928_7_1 and P_littoralis_Contig329_7_3) or (P_littoralis_Contig29_135_1 and P_littoralis_Contig29_86_1) or (P_littoralis_Contig34_172_4) or (P_littoralis_Contig279_78_1 and P_littoralis_Contig928_7_1 and P_littoralis_Contig329_7_3 and P_littoralis_Contig308_82_1 and P_littoralis_Contig481_58_1) or (P_littoralis_Contig29_135_1) or (P_littoralis_Contig29_86_1)

Genes: P_littoralis_Contig165_68_2, P_littoralis_Contig214_122_5, P_littoralis_Contig117_35_2, P_littoralis_Contig40_32_1, P_littoralis_Contig175_2_5, P_littoralis_Contig49_30_3, P_littoralis_Contig235_80_2, P_littoralis_Contig15_1_1, P_littoralis_Contig15_8_1, P_littoralis_Contig15_4_1, P_littoralis_Contig15_98_1, P_littoralis_Contig15_91_1, P_littoralis_Contig158_109_1, P_littoralis_Contig481_58_1, P_littoralis_Contig235_20_1, P_littoralis_Contig383_22_4, P_littoralis_Contig232_35_2, P_littoralis_Contig308_82_1, P_littoralis_Contig279_78_1, P_littoralis_Contig928_7_1, P_littoralis_Contig329_7_3, P_littoralis_Contig29_135_1, P_littoralis_Contig29_86_1, P_littoralis_Contig34_172_4

Subsystem: 5-aminoimidazole ribonucleotide biosynthesis I